Receptor:  CHRM3
Organism: Macaca mulatta

Ligands in cell-cell communication lists:
1. SLURP2 (Secreted Ly-6/uPAR domain-containing protein 2): listed by ConnectomeDB2025; inferred from the human pair; PMID 27485575